Lipoate biosynthesis in Litorilituus sediminis JCM 17549

Genome GCF_004295665.1 (Gammaproteobacteria); 3 of 3 orthologous groups present.

- LipA, Lipoate synthase (COG0320; EC 2.8.1.8): EMK97_RS00045 (WP_130598268.1, 328 aa)
- LipB, Lipoate-protein ligase B (COG0321; EC 2.3.1.181): EMK97_RS00050 (WP_130604319.1, 213 aa)
- LplA, Lipoate-protein ligase A (COG0095; EC 6.3.1.20): EMK97_RS12405 (WP_130602632.1, 237 aa)
